Fatty acid synthesis in Clostridium pasteurianum BC1
Subsystem of AGORA2 Clostridium pasteurianum BC1, a genome-scale metabolic model of Clostridium pasteurianum BC1, version 2.01. It holds 91 reactions and 15 genes.

1. 3-hydroxyacyl-CoA ((R)-3-hydroxybutanoyl-CoA) (ECOAH1R), EC 4.2.1.55
   (R)-3-hydroxybutanoyl-CoA(4-) <=> crotonoyl-CoA(4-) + H2O  (cytosol)
   Genes: CLOPA_RS06760

2. 3-hydroxyacyl-CoA dehydratase (3-hydroxybutanoyl-CoA) (ECOAH1), EC 4.2.1.17
   (S)-3-hydroxybutanoyl-CoA(4-) <=> crotonoyl-CoA(4-) + H2O  (cytosol)

3. Fatty-Acid- Coenzyme A Ligase (Tetradecanoate) (FACOAL140i), EC 6.2.1.3
   ATP + CoA + tetradecanoate (n-C14:0) => AMP + Diphosphate + Tetradecanoyl-CoA (n-C14:0CoA)  (cytosol)
   Genes: CLOPA_RS08605 or CLOPA_RS18890 or CLOPA_RS17460 or CLOPA_RS06215

4. C160 Fatty Acid Activation (FACOAL160i), EC 6.2.1.3
   ATP + CoA + Hexadecanoate (n-C16:0) => AMP + Palmitoyl-CoA (n-C16:0CoA) + Diphosphate  (cytosol)
   Genes: CLOPA_RS06215 or CLOPA_RS17460 or CLOPA_RS18890 or CLOPA_RS08605

5. Fatty-Acid- Coenzyme A Ligase (Hexadecenoate) (FACOAL161)
   ATP + CoA + Hexadecenoate (n-C16:1) <=> AMP + Hexadecenoyl-CoA (n-C16:1CoA) + Diphosphate  (cytosol)
   Genes: CLOPA_RS06215 or CLOPA_RS18890 or CLOPA_RS17460 or CLOPA_RS08605

6. C180 Fatty Acid Activation (FACOAL180i), EC 6.2.1.3
   ATP + CoA + octadecanoate (n-C18:0) => AMP + Diphosphate + Stearoyl-CoA (n-C18:0CoA)  (cytosol)
   Genes: CLOPA_RS18890 or CLOPA_RS17460 or CLOPA_RS06215 or CLOPA_RS08605

7. C181 Fatty Acid Activation (FACOAL181i), EC 6.2.1.3
   ATP + CoA + octadecenoate (n-C18:1) => AMP + Octadecenoyl-CoA (n-C18:1CoA) + Diphosphate  (cytosol)
   Genes: CLOPA_RS17460 or CLOPA_RS18890 or CLOPA_RS06215 or CLOPA_RS08605

8. fatty-acid--CoA ligase (ANTEISO15) (FACOALAI15), EC 6.2.1.3
   ATP + CoA + Fatty acid (Anteiso-C15:0) <=> fa4coa,Anteiso-C15:0 CoA Anteisopentadecanoyl-CoA + AMP + Diphosphate  (cytosol)
   Genes: CLOPA_RS08605 or CLOPA_RS17460 or CLOPA_RS18890 or CLOPA_RS06215

9. fatty-acid--CoA ligase (ANTEISO17) (FACOALAI17), EC 6.2.1.3
   ATP + CoA + Fatty acid (Anteiso-C17:0) <=> fa12coa,Anteiso-C17:0 CoA Anteisoheptadecanoyl-CoA + AMP + Diphosphate  (cytosol)
   Genes: CLOPA_RS18890 or CLOPA_RS17460 or CLOPA_RS06215 or CLOPA_RS08605

10. fatty-acid--CoA ligase (ISO14) (FACOALI14), EC 6.2.1.3
   ATP + CoA + Fatty acid (Iso-C14:0) <=> AMP + fa1coa,Iso-C14:0 CoA Isotetradecanoyl-CoA + Diphosphate  (cytosol)
   Genes: CLOPA_RS08605 or CLOPA_RS06215 or CLOPA_RS17460 or CLOPA_RS18890

11. fatty-acid--CoA ligase (ISO15) (FACOALI15), EC 6.2.1.3
   ATP + CoA + Fatty acid (Iso-C15:0) <=> AMP + fa3coa,Iso-C15:0 CoA Isopentadecanoyl-CoA + Diphosphate  (cytosol)
   Genes: CLOPA_RS06215 or CLOPA_RS17460 or CLOPA_RS18890 or CLOPA_RS08605

12. fatty-acid--CoA ligase (ISO16) (FACOALI16), EC 6.2.1.3
   ATP + CoA + Fatty acid (iso-C16:0) <=> AMP + fa6coa,Iso-C16:0 CoA Isohexadecanoyl-CoA + Diphosphate  (cytosol)
   Genes: CLOPA_RS08605 or CLOPA_RS18890 or CLOPA_RS17460 or CLOPA_RS06215

13. fatty-acid--CoA ligase (ISO17) (FACOALI17), EC 6.2.1.3
   ATP + CoA + Fatty acid (Iso-C17:0) <=> AMP + fa11coa, Iso-C17:0 CoA Isoheptadecanoyl-CoA + Diphosphate  (cytosol)
   Genes: CLOPA_RS08605 or CLOPA_RS06215 or CLOPA_RS17460 or CLOPA_RS18890

14. 3-hydroxyacyl-CoA dehydrogenase (acetoacetyl-CoA) (HACD1), EC 1.1.1.35
   Acetoacetyl-CoA + H+ + NADH <=> (S)-3-hydroxybutanoyl-CoA(4-) + NAD+  (cytosol)

15. 10-methyl-3-hydroxy-dodecanoyl-ACP hydro-lyase (3HAD10M12), EC 4.2.1.59
   10-methyl-3-hydroxy-dodecanoyl-ACP => 10-methyl-trans-dodec-2-enoyl-ACP + H2O  (cytosol)

16. 10-methyl-trans-dodec-2-enoyl-ACPNAD+ oxidoreductase (A-specific) (EAR10M12x), EC 1.3.1.9
   10-methyl-trans-dodec-2-enoyl-ACP + H+ + NADH => 10-methyl-dodecanoyl-ACP + NAD+  (cytosol)

17. 10-methyl-dodecanoyl-ACPmalonyl-[acyl-carrier-protein] C-acyltransferase (decarboxylating) (3OAS10M12), EC 2.3.1.41
   10-methyl-dodecanoyl-ACP + H+ + Malonyl-[acyl-carrier protein] => 12-methyl-3-oxo-tetra-decanoyl-ACP + acyl carrier protein + CO2  (cytosol)
   Genes: CLOPA_RS22735 and (CLOPA_RS22715 or CLOPA_RS09980)

18. 12-methyl-3-oxo-tetra-decanoyl-ACPNADP+ oxidoreductase (3OAR12M14), EC 1.1.1.100
   12-methyl-3-oxo-tetra-decanoyl-ACP + H+ + NADPH <=> 12-methyl-3-hydroxy-tetra-decanoyl-ACP + NADP+  (cytosol)
   Genes: CLOPA_RS19615 or CLOPA_RS22720 or CLOPA_RS04555 or CLOPA_RS07250 or CLOPA_RS17720 or CLOPA_RS20070 or CLOPA_RS07840

19. 12-methyl-3-hydroxy-tetra-decanoyl-ACP hydro-lyase (3HAD12M14), EC 4.2.1.59
   12-methyl-3-hydroxy-tetra-decanoyl-ACP => 12-methyl-trans-tetra-dec-2-enoyl-ACP + H2O  (cytosol)

20. 12-methyl-trans-tetra-dec-2-enoyl-ACPNAD+ oxidoreductase (A-specific) (EAR12M14x), EC 1.3.1.9
   12-methyl-trans-tetra-dec-2-enoyl-ACP + H+ + NADH => 12-methyl-tetra-decanoyl-ACP + NAD+  (cytosol)

21. 12-methyl-tetra-decanoyl-ACPmalonyl-[acyl-carrier-protein] C-acyltransferase (decarboxylating) (3OAS12M14), EC 2.3.1.41
   12-methyl-tetra-decanoyl-ACP + H+ + Malonyl-[acyl-carrier protein] => 14-methyl-3-oxo-hexa-decanoyl-ACP + acyl carrier protein + CO2  (cytosol)
   Genes: CLOPA_RS22735 and (CLOPA_RS22715 or CLOPA_RS09980)

22. 14-methyl-3-oxo-hexa-decanoyl-ACPNADP+ oxidoreductase (3OAR14M16), EC 1.1.1.100
   14-methyl-3-oxo-hexa-decanoyl-ACP + H+ + NADPH <=> 14-methyl-3-hydroxy-hexa-decanoyl-ACP + NADP+  (cytosol)
   Genes: CLOPA_RS19615 or CLOPA_RS04555 or CLOPA_RS22720 or CLOPA_RS07250 or CLOPA_RS20070 or CLOPA_RS17720 or CLOPA_RS07840

23. 14-methyl-3-hydroxy-hexa-decanoyl-ACP hydro-lyase (3HAD14M16), EC 4.2.1.59
   14-methyl-3-hydroxy-hexa-decanoyl-ACP => 14-methyl-trans-hexa-dec-2-enoyl-ACP + H2O  (cytosol)

24. 14mtpalm2eACP[c][e]:nad[c]P+ oxidoreductase (A-specific) (EAR14M16), EC 1.3.1.10
   14-methyl-trans-hexa-dec-2-enoyl-ACP + H+ + NADPH => 14-methyl-hexa-decanoyl-ACP + NADP+  (cytosol)

25. Fatty-acyl-ACP synthase (n-C14:0ACP), reversed (FAS140ACPrev)
   acyl carrier protein + CO2 + H2O + Myristoyl-ACP (n-C14:0ACP) + 2 NADP+ => Dodecanoyl-ACP (n-C12:0ACP) + 3 H+ + Malonyl-[acyl-carrier protein] + 2 NADPH  (cytosol)

26. 3-oxoacyl-[acyl-carrier-protein] synthase (n-C14:0) (3OAS140), EC 2.3.1.41
   Dodecanoyl-ACP (n-C12:0ACP) + H+ + Malonyl-[acyl-carrier protein] => 3-Oxotetradecanoyl-[acyl-carrier protein] + acyl carrier protein + CO2  (cytosol)
   Genes: (CLOPA_RS09980 or CLOPA_RS22715) and CLOPA_RS22735

27. 3-oxoacyl-[acyl-carrier-protein] reductase (n-C14:0) (3OAR140), EC 1.1.1.100
   3-Oxotetradecanoyl-[acyl-carrier protein] + H+ + NADPH <=> (R)-3-Hydroxytetradecanoyl-[acyl-carrier protein] + NADP+  (cytosol)
   Genes: CLOPA_RS19615 or CLOPA_RS04555 or CLOPA_RS22720 or CLOPA_RS07250 or CLOPA_RS17720 or CLOPA_RS20070 or CLOPA_RS07840

28. 3-oxoacyl-[acyl-carrier-protein] synthase (n-C10:0) (3OAS100), EC 2.3.1.41
   H+ + Malonyl-[acyl-carrier protein] + Octanoyl-ACP (n-C8:0ACP) => 3-Oxodecanoyl-[acyl-carrier protein] + acyl carrier protein + CO2  (cytosol)
   Genes: CLOPA_RS22735 and (CLOPA_RS09980 or CLOPA_RS22715)

29. 3-oxoacyl-[acyl-carrier-protein] reductase (n-C10:0) (3OAR100), EC 1.1.1.100
   3-Oxodecanoyl-[acyl-carrier protein] + H+ + NADPH <=> (R)-3-Hydroxydecanoyl-[acyl-carrier protein] + NADP+  (cytosol)
   Genes: CLOPA_RS19615 or CLOPA_RS07250 or CLOPA_RS04555 or CLOPA_RS22720 or CLOPA_RS17720 or CLOPA_RS20070 or CLOPA_RS07840

30. 10-methyl-undecanoyl-ACPmalonyl-[acyl-carrier-protein] C-acyltransferase (decarboxylating) (3OAS10M11), EC 2.3.1.41
   10-methyl-undecanoyl-ACP + H+ + Malonyl-[acyl-carrier protein] => 12-methyl-3-oxo-tridecanoyl-ACP + acyl carrier protein + CO2  (cytosol)
   Genes: (CLOPA_RS22715 or CLOPA_RS09980) and CLOPA_RS22735

31. 12-methyl-3-oxo-tridecanoyl-ACPNADP+ oxidoreductase (3OAR12M13), EC 1.1.1.100
   12-methyl-3-oxo-tridecanoyl-ACP + H+ + NADPH <=> 12-methyl-3-hydroxy-tridecanoyl-ACP + NADP+  (cytosol)
   Genes: CLOPA_RS07840 or CLOPA_RS17720 or CLOPA_RS20070 or CLOPA_RS07250 or CLOPA_RS04555 or CLOPA_RS22720 or CLOPA_RS19615

32. 11-methyl-dodecanoyl-ACPmalonyl-[acyl-carrier-protein] C-acyltransferase (decarboxylating) (3OAS11M12), EC 2.3.1.41
   11-methyl-dodecanoyl-ACP + H+ + Malonyl-[acyl-carrier protein] => 13-methyl-3-oxo-tetra-decanoyl-ACP + acyl carrier protein + CO2  (cytosol)
   Genes: CLOPA_RS22735 and (CLOPA_RS09980 or CLOPA_RS22715)

33. 13-methyl-3-oxo-tetra-decanoyl-ACPNADP+ oxidoreductase (3OAR13M14), EC 1.1.1.100
   13-methyl-3-oxo-tetra-decanoyl-ACP + H+ + NADPH <=> 13-methyl-3-hydroxy-tetra-decanoyl-ACP + NADP+  (cytosol)
   Genes: CLOPA_RS19615 or CLOPA_RS22720 or CLOPA_RS04555 or CLOPA_RS07250 or CLOPA_RS20070 or CLOPA_RS17720 or CLOPA_RS07840

34. 13-methyl-3-hydroxy-tetra-decanoyl-ACP hydro-lyase (3HAD13M14), EC 4.2.1.59
   13-methyl-3-hydroxy-tetra-decanoyl-ACP => 13-methyl-trans-tetra-dec-2-enoyl-ACP + H2O  (cytosol)

35. 13-methyl-trans-tetra-dec-2-enoyl-ACPNAD+ oxidoreductase (A-specific) (EAR13M14x), EC 1.3.1.9
   13-methyl-trans-tetra-dec-2-enoyl-ACP + H+ + NADH => 13-methyl-tetra-decanoyl-ACP + NAD+  (cytosol)

36. 13-methyl-tetra-decanoyl-ACPmalonyl-[acyl-carrier-protein] C-acyltransferase (decarboxylating) (3OAS13M14), EC 2.3.1.41
   13-methyl-tetra-decanoyl-ACP + H+ + Malonyl-[acyl-carrier protein] => 15-methyl-3-oxo-hexa-decanoyl-ACP + acyl carrier protein + CO2  (cytosol)
   Genes: CLOPA_RS22735 and (CLOPA_RS22715 or CLOPA_RS09980)

37. 15-methyl-3-oxo-hexa-decanoyl-ACPNADP+ oxidoreductase (3OAR15M16), EC 1.1.1.100
   15-methyl-3-oxo-hexa-decanoyl-ACP + H+ + NADPH <=> 15-methyl-3-hydroxy-hexa-decanoyl-ACP + NADP+  (cytosol)
   Genes: CLOPA_RS19615 or CLOPA_RS07250 or CLOPA_RS22720 or CLOPA_RS04555 or CLOPA_RS17720 or CLOPA_RS20070 or CLOPA_RS07840

38. 15-methyl-3-hydroxy-hexa-decanoyl-ACP hydro-lyase (3HAD15M16), EC 4.2.1.59
   15-methyl-3-hydroxy-hexa-decanoyl-ACP => 15-methyl-trans-hexa-dec-2-enoyl-ACP + H2O  (cytosol)

39. 15mtpalm2eACP[c][e]:nad[c]P+ oxidoreductase (A-specific) (EAR15M16), EC 1.3.1.10
   15-methyl-trans-hexa-dec-2-enoyl-ACP + H+ + NADPH => 15-methyl-hexa-decanoyl-ACP + NADP+  (cytosol)

40. 3-oxoacyl-[acyl-carrier-protein] synthase (n-C12:0) (3OAS120), EC 2.3.1.41
   Decanoyl-ACP (n-C10:0ACP) + H+ + Malonyl-[acyl-carrier protein] => 3-Oxododecanoyl-[acyl-carrier protein] + acyl carrier protein + CO2  (cytosol)
   Genes: CLOPA_RS22735 and (CLOPA_RS09980 or CLOPA_RS22715)

41. 3-oxoacyl-[acyl-carrier-protein] reductase (n-C12:0) (3OAR120), EC 1.1.1.100
   3-Oxododecanoyl-[acyl-carrier protein] + H+ + NADPH <=> (R)-3-Hydroxydodecanoyl-[acyl-carrier protein] + NADP+  (cytosol)
   Genes: CLOPA_RS20070 or CLOPA_RS17720 or CLOPA_RS07840 or CLOPA_RS19615 or CLOPA_RS22720 or CLOPA_RS04555 or CLOPA_RS07250

42. 12-methyl-tridecanoyl-ACPmalonyl-[acyl-carrier-protein] C-acyltransferase (decarboxylating) (3OAS12M13), EC 2.3.1.41
   12-methyl-tridecanoyl-ACP + H+ + Malonyl-[acyl-carrier protein] => 14-methyl-3-oxo-pentadecanoyl-ACP + acyl carrier protein + CO2  (cytosol)
   Genes: (CLOPA_RS22715 or CLOPA_RS09980) and CLOPA_RS22735

43. 14-methyl-3-oxo-pentadecanoyl-ACPNADP+ oxidoreductase (3OAR14M15), EC 1.1.1.100
   14-methyl-3-oxo-pentadecanoyl-ACP + H+ + NADPH <=> 14-methyl-3-hydroxy-pentadecanoyl-ACP + NADP+  (cytosol)
   Genes: CLOPA_RS04555 or CLOPA_RS22720 or CLOPA_RS07250 or CLOPA_RS19615 or CLOPA_RS07840 or CLOPA_RS17720 or CLOPA_RS20070

44. 3-oxoacyl-[acyl-carrier-protein] synthase (n-C16:0) (3OAS160), EC 2.3.1.41
   H+ + Malonyl-[acyl-carrier protein] + Myristoyl-ACP (n-C14:0ACP) => 3-Oxohexadecanoyl-[acyl-carrier protein] + acyl carrier protein + CO2  (cytosol)
   Genes: (CLOPA_RS22715 or CLOPA_RS09980) and CLOPA_RS22735

45. 3-oxoacyl-[acyl-carrier-protein] reductase (n-C16:0) (3OAR160), EC 1.1.1.100
   3-Oxohexadecanoyl-[acyl-carrier protein] + H+ + NADPH <=> R-3-hydroxypalmitoyl-[acyl-carrier protein] + NADP+  (cytosol)
   Genes: CLOPA_RS19615 or CLOPA_RS04555 or CLOPA_RS22720 or CLOPA_RS07250 or CLOPA_RS20070 or CLOPA_RS17720 or CLOPA_RS07840

46. 3-oxoacyl-[acyl-carrier-protein] synthase (n-C18:0) (3OAS180), EC 2.3.1.41
   H+ + Malonyl-[acyl-carrier protein] + Palmitoyl-ACP (n-C16:0ACP) => 3-Oxooctadecanoyl-[acyl-carrier protein] + acyl carrier protein + CO2  (cytosol)
   Genes: (CLOPA_RS22715 or CLOPA_RS09980) and CLOPA_RS22735

47. 3-oxoacyl-[acyl-carrier-protein] reductase (n-C18:0) (3OAR180), EC 1.1.1.100
   3-Oxooctadecanoyl-[acyl-carrier protein] + H+ + NADPH <=> (R)-3-Hydroxyoctadecanoyl-[acyl-carrier protein] + NADP+  (cytosol)
   Genes: CLOPA_RS07840 or CLOPA_RS20070 or CLOPA_RS17720 or CLOPA_RS04555 or CLOPA_RS22720 or CLOPA_RS07250 or CLOPA_RS19615

48. 2-methylpropionyl-ACPmalonyl-[acyl-carrier-protein] C-acyltransferase (decarboxylating) (3OAS2M3), EC 2.3.1.41
   2-methylpropionyl-ACP,isobutyryl-ACP + H+ + Malonyl-[acyl-carrier protein] => 4-methyl-3-oxo-pentanoyl-ACP + acyl carrier protein + CO2  (cytosol)
   Genes: CLOPA_RS22735 and (CLOPA_RS09980 or CLOPA_RS22715)

49. 4-methyl-3-oxo-pentanoyl-ACPNADP+ oxidoreductase (3OAR4M5), EC 1.1.1.100
   4-methyl-3-oxo-pentanoyl-ACP + H+ + NADPH <=> 4-methyl-3-hydroxy-pentanoyl-ACP + NADP+  (cytosol)
   Genes: CLOPA_RS07840 or CLOPA_RS17720 or CLOPA_RS20070 or CLOPA_RS07250 or CLOPA_RS04555 or CLOPA_RS22720 or CLOPA_RS19615

50. 3-methylbutanoyl-ACPmalonyl-[acyl-carrier-protein] C-acyltransferase (decarboxylating) (3OAS3M4), EC 2.3.1.41
   3-methylbutanoyl-ACP,isovaleryl-ACP + H+ + Malonyl-[acyl-carrier protein] => 5-methyl-3-oxo-hexanoyl-ACP + acyl carrier protein + CO2  (cytosol)
   Genes: (CLOPA_RS09980 or CLOPA_RS22715) and CLOPA_RS22735

51. 5-methyl-3-oxo-hexanoyl-ACPNADP+ oxidoreductase (3OAR5M6), EC 1.1.1.100
   5-methyl-3-oxo-hexanoyl-ACP + H+ + NADPH <=> 5-methyl-3-hydroxy-hexanoyl-ACP + NADP+  (cytosol)
   Genes: CLOPA_RS17720 or CLOPA_RS20070 or CLOPA_RS07840 or CLOPA_RS19615 or CLOPA_RS22720 or CLOPA_RS04555 or CLOPA_RS07250

52. 5-methyl-3-hydroxy-hexanoyl-ACP hydro-lyase (3HAD5M6), EC 4.2.1.59
   5-methyl-3-hydroxy-hexanoyl-ACP => 5-methyl-trans-hex-2-enoyl-ACP + H2O  (cytosol)

53. 5-methyl-trans-hex-2-enoyl-ACPNAD+ oxidoreductase (A-specific) (EAR5M6x), EC 1.3.1.9
   5-methyl-trans-hex-2-enoyl-ACP + H+ + NADH => 5-methyl-hexanoyl-ACP + NAD+  (cytosol)

54. 5-methyl-hexanoyl-ACPmalonyl-[acyl-carrier-protein] C-acyltransferase (decarboxylating) (3OAS5M6), EC 2.3.1.41
   5-methyl-hexanoyl-ACP + H+ + Malonyl-[acyl-carrier protein] => 7-methyl-3-oxo-octanoyl-ACP + acyl carrier protein + CO2  (cytosol)
   Genes: (CLOPA_RS09980 or CLOPA_RS22715) and CLOPA_RS22735

55. 7-methyl-3-oxo-octanoyl-ACPNADP+ oxidoreductase (3OAR7M8), EC 1.1.1.100
   7-methyl-3-oxo-octanoyl-ACP + H+ + NADPH <=> 7-methyl-3-hydroxy-octanoyl-ACP + NADP+  (cytosol)
   Genes: CLOPA_RS17720 or CLOPA_RS20070 or CLOPA_RS07840 or CLOPA_RS19615 or CLOPA_RS07250 or CLOPA_RS22720 or CLOPA_RS04555

56. 7-methyl-3-hydroxy-octanoyl-ACP hydro-lyase (3HAD7M8), EC 4.2.1.59
   7-methyl-3-hydroxy-octanoyl-ACP => 7-methyl-trans-oct-2-enoyl-ACP + H2O  (cytosol)

57. 7-methyl-trans-oct-2-enoyl-ACPNAD+ oxidoreductase (A-specific) (EAR7M8x), EC 1.3.1.9
   7-methyl-trans-oct-2-enoyl-ACP + H+ + NADH => 7-methyl-octanoyl-ACP + NAD+  (cytosol)

58. 7-methyl-octanoyl-ACPmalonyl-[acyl-carrier-protein] C-acyltransferase (decarboxylating) (3OAS7M8), EC 2.3.1.41
   7-methyl-octanoyl-ACP + H+ + Malonyl-[acyl-carrier protein] => 9-methyl-3-oxo-decanoyl-ACP + acyl carrier protein + CO2  (cytosol)
   Genes: (CLOPA_RS22715 or CLOPA_RS09980) and CLOPA_RS22735

59. 9-methyl-3-oxo-decanoyl-ACPNADP+ oxidoreductase (3OAR9M10), EC 1.1.1.100
   9-methyl-3-oxo-decanoyl-ACP + H+ + NADPH <=> 9-methyl-3-hydroxy-decanoyl-ACP + NADP+  (cytosol)
   Genes: CLOPA_RS07840 or CLOPA_RS20070 or CLOPA_RS17720 or CLOPA_RS07250 or CLOPA_RS04555 or CLOPA_RS22720 or CLOPA_RS19615

60. 9-methyl-3-hydroxy-decanoyl-ACP hydro-lyase (3HAD9M10), EC 4.2.1.59
   9-methyl-3-hydroxy-decanoyl-ACP => 9-methyl-trans-dec-2-enoyl-ACP + H2O  (cytosol)

61. 9-methyl-trans-dec-2-enoyl-ACPNAD+ oxidoreductase (A-specific) (EAR9M10x), EC 1.3.1.9
   9-methyl-trans-dec-2-enoyl-ACP + H+ + NADH => 9-methyl-decanoyl-ACP + NAD+  (cytosol)

62. 9-methyl-decanoyl-ACPmalonyl-[acyl-carrier-protein] C-acyltransferase (decarboxylating) (3OAS9M10), EC 2.3.1.41
   9-methyl-decanoyl-ACP + H+ + Malonyl-[acyl-carrier protein] => 11-methyl-3-oxo-dodecanoyl-ACP + acyl carrier protein + CO2  (cytosol)
   Genes: CLOPA_RS22735 and (CLOPA_RS22715 or CLOPA_RS09980)

63. 11-methyl-3-oxo-dodecanoyl-ACPNADP+ oxidoreductase (3OAR11M12), EC 1.1.1.100
   11-methyl-3-oxo-dodecanoyl-ACP + H+ + NADPH <=> 11-methyl-3-hydroxy-dodecanoyl-ACP + NADP+  (cytosol)
   Genes: CLOPA_RS07840 or CLOPA_RS20070 or CLOPA_RS17720 or CLOPA_RS04555 or CLOPA_RS22720 or CLOPA_RS07250 or CLOPA_RS19615

64. 11-methyl-3-hydroxy-dodecanoyl-ACP hydro-lyase (3HAD11M12), EC 4.2.1.59
   11-methyl-3-hydroxy-dodecanoyl-ACP => 11-methyl-trans-dodec-2-enoyl-ACP + H2O  (cytosol)

65. 11-methyl-trans-dodec-2-enoyl-ACPNAD+ oxidoreductase (A-specific) (EAR11M12x), EC 1.3.1.9
   11-methyl-trans-dodec-2-enoyl-ACP + H+ + NADH => 11-methyl-dodecanoyl-ACP + NAD+  (cytosol)

66. 4-methyl-3-oxo-hexanoyl-ACPmalonyl-[acyl-carrier-protein] C-acyltransferase (decarboxylating) (3OAS4M3O6), EC 2.3.1.41
   2-methylbutanoyl-ACP,2-methylbutyryl-ACP + H+ + Malonyl-[acyl-carrier protein] => 4-methyl-3-oxo-hexanoyl-ACP + acyl carrier protein + CO2  (cytosol)
   Genes: CLOPA_RS22735 and (CLOPA_RS22715 or CLOPA_RS09980)

67. 4-methyl-3-oxo-hexanoyl-ACPNADP+ oxidoreductase (3OAR4M6), EC 1.1.1.100
   4-methyl-3-oxo-hexanoyl-ACP + H+ + NADPH <=> 4-methyl-3-hydroxy-hexanoyl-ACP + NADP+  (cytosol)
   Genes: CLOPA_RS19615 or CLOPA_RS04555 or CLOPA_RS22720 or CLOPA_RS07250 or CLOPA_RS17720 or CLOPA_RS20070 or CLOPA_RS07840

68. 4-methyl-3-hydroxy-hexanoyl-ACP hydro-lyase (3HAD4M6), EC 4.2.1.59
   4-methyl-3-hydroxy-hexanoyl-ACP => 4-methyl-trans-hex-2-enoyl-ACP + H2O  (cytosol)

69. 4-methyl-trans-hex-2-enoyl-ACPNAD+ oxidoreductase (A-specific) (EAR4M6x), EC 1.3.1.9
   4-methyl-trans-hex-2-enoyl-ACP + H+ + NADH => 4-methyl-hexanoyl-ACP + NAD+  (cytosol)

70. 4-methyl-hexanoyl-ACPmalonyl-[acyl-carrier-protein] C-acyltransferase (decarboxylating) (3OAS4M6), EC 2.3.1.41
   4-methyl-hexanoyl-ACP + H+ + Malonyl-[acyl-carrier protein] => 6-methyl-3-oxo-octanoyl-ACP + acyl carrier protein + CO2  (cytosol)
   Genes: (CLOPA_RS09980 or CLOPA_RS22715) and CLOPA_RS22735

71. 6-methyl-3-oxo-octanoyl-ACPNADP+ oxidoreductase (3OAR6M8), EC 1.1.1.100
   6-methyl-3-oxo-octanoyl-ACP + H+ + NADPH <=> 6-methyl-3-hydroxy-octanoyl-ACP + NADP+  (cytosol)
   Genes: CLOPA_RS07840 or CLOPA_RS17720 or CLOPA_RS20070 or CLOPA_RS07250 or CLOPA_RS04555 or CLOPA_RS22720 or CLOPA_RS19615

72. 6-methyl-3-hydroxy-octanoyl-ACP hydro-lyase (3HAD6M8), EC 4.2.1.59
   6-methyl-3-hydroxy-octanoyl-ACP => 6-methyl-trans-oct-2-enoyl-ACP + H2O  (cytosol)

73. 6-methyl-trans-oct-2-enoyl-ACPNAD+ oxidoreductase (A-specific) (EAR6M8x), EC 1.3.1.9
   6-methyl-trans-oct-2-enoyl-ACP + H+ + NADH => 6-methyl-octanoyl-ACP + NAD+  (cytosol)

74. 6-methyl-octanoyl-ACPmalonyl-[acyl-carrier-protein] C-acyltransferase (decarboxylating) (3OAS6M8), EC 2.3.1.41
   6-methyl-octanoyl-ACP + H+ + Malonyl-[acyl-carrier protein] => 8-methyl-3-oxo-decanoyl-ACP + acyl carrier protein + CO2  (cytosol)
   Genes: (CLOPA_RS22715 or CLOPA_RS09980) and CLOPA_RS22735

75. 8-methyl-3-oxo-decanoyl-ACPNADP+ oxidoreductase (3OAR8M10), EC 1.1.1.100
   8-methyl-3-oxo-decanoyl-ACP + H+ + NADPH <=> 8-methyl-3-hydroxy-decanoyl-ACP + NADP+  (cytosol)
   Genes: CLOPA_RS17720 or CLOPA_RS20070 or CLOPA_RS07840 or CLOPA_RS19615 or CLOPA_RS04555 or CLOPA_RS22720 or CLOPA_RS07250

76. 8-methyl-3-hydroxy-decanoyl-ACP hydro-lyase (3HAD8M10), EC 4.2.1.59
   8-methyl-3-hydroxy-decanoyl-ACP => 8-methyl-trans-dec-2-enoyl-ACP + H2O  (cytosol)

77. 8-methyl-trans-dec-2-enoyl-ACPNAD+ oxidoreductase (A-specific) (EAR8M10x), EC 1.3.1.9
   8-methyl-trans-dec-2-enoyl-ACP + H+ + NADH => 8-methyl-decanoyl-ACP + NAD+  (cytosol)

78. 8-methyl-decanoyl-ACPmalonyl-[acyl-carrier-protein] C-acyltransferase (decarboxylating) (3OAS8M10), EC 2.3.1.41
   8-methyl-decanoyl-ACP + H+ + Malonyl-[acyl-carrier protein] => 10-methyl-3-oxo-dodecanoyl-ACP + acyl carrier protein + CO2  (cytosol)
   Genes: (CLOPA_RS22715 or CLOPA_RS09980) and CLOPA_RS22735

79. 10-methyl-3-oxo-dodecanoyl-ACPNADP+ oxidoreductase (3OAR10M12), EC 1.1.1.100
   10-methyl-3-oxo-dodecanoyl-ACP + H+ + NADPH <=> 10-methyl-3-hydroxy-dodecanoyl-ACP + NADP+  (cytosol)
   Genes: CLOPA_RS19615 or CLOPA_RS07250 or CLOPA_RS22720 or CLOPA_RS04555 or CLOPA_RS20070 or CLOPA_RS17720 or CLOPA_RS07840

80. 4-methyl-pentanoyl-ACPmalonyl-[acyl-carrier-protein] C-acyltransferase (decarboxylating) (3OAS4M5), EC 2.3.1.41
   4-methyl-pentanoyl-ACP + H+ + Malonyl-[acyl-carrier protein] => 6-methyl-3-oxo-heptanoyl-ACP + acyl carrier protein + CO2  (cytosol)
   Genes: CLOPA_RS22735 and (CLOPA_RS22715 or CLOPA_RS09980)

81. 6-methyl-3-oxo-heptanoyl-ACPNADP+ oxidoreductase (3OAR6M7), EC 1.1.1.100
   6-methyl-3-oxo-heptanoyl-ACP + H+ + NADPH <=> 6-methyl-3-hydroxy-heptanoyl-ACP + NADP+  (cytosol)
   Genes: CLOPA_RS07840 or CLOPA_RS20070 or CLOPA_RS17720 or CLOPA_RS04555 or CLOPA_RS22720 or CLOPA_RS07250 or CLOPA_RS19615

82. 3-oxoacyl-[acyl-carrier-protein] synthase (n-C6:0) (3OAS60), EC 2.3.1.41
   Butyryl-ACP (n-C4:0ACP) + H+ + Malonyl-[acyl-carrier protein] => 3-Oxohexanoyl-[acyl-carrier protein] + acyl carrier protein + CO2  (cytosol)
   Genes: CLOPA_RS22735 and (CLOPA_RS22715 or CLOPA_RS09980)

83. 3-oxoacyl-[acyl-carrier-protein] reductase (n-C6:0) (3OAR60), EC 1.1.1.100
   3-Oxohexanoyl-[acyl-carrier protein] + H+ + NADPH <=> (R)-3-Hydroxyhexanoyl-[acyl-carrier protein] + NADP+  (cytosol)
   Genes: CLOPA_RS17720 or CLOPA_RS20070 or CLOPA_RS07840 or CLOPA_RS19615 or CLOPA_RS22720 or CLOPA_RS04555 or CLOPA_RS07250

84. 6-methyl-heptanoyl-ACPmalonyl-[acyl-carrier-protein] C-acyltransferase (decarboxylating) (3OAS6M7), EC 2.3.1.41
   6-methyl-heptanoyl-ACP + H+ + Malonyl-[acyl-carrier protein] => 8-methyl-3-oxo-nonanoyl-ACP + acyl carrier protein + CO2  (cytosol)
   Genes: (CLOPA_RS22715 or CLOPA_RS09980) and CLOPA_RS22735

85. 8-methyl-3-oxo-nonanoyl-ACPNADP+ oxidoreductase (3OAR8M9), EC 1.1.1.100
   8-methyl-3-oxo-nonanoyl-ACP + H+ + NADPH <=> 8-methyl-3-hydroxy-nonanoyl-ACP + NADP+  (cytosol)
   Genes: CLOPA_RS19615 or CLOPA_RS22720 or CLOPA_RS04555 or CLOPA_RS07250 or CLOPA_RS20070 or CLOPA_RS17720 or CLOPA_RS07840

86. 3-oxoacyl-[acyl-carrier-protein] synthase (n-C8:0) (3OAS80), EC 2.3.1.41
   H+ + Hexanoyl-ACP (n-C6:0ACP) + Malonyl-[acyl-carrier protein] => 3-Oxooctanoyl-[acyl-carrier protein] + acyl carrier protein + CO2  (cytosol)
   Genes: (CLOPA_RS09980 or CLOPA_RS22715) and CLOPA_RS22735

87. 3-oxoacyl-[acyl-carrier-protein] reductase (n-C8:0) (3OAR80), EC 1.1.1.100
   3-Oxooctanoyl-[acyl-carrier protein] + H+ + NADPH <=> (R)-3-Hydroxyoctanoyl-[acyl-carrier protein] + NADP+  (cytosol)
   Genes: CLOPA_RS07840 or CLOPA_RS20070 or CLOPA_RS17720 or CLOPA_RS07250 or CLOPA_RS04555 or CLOPA_RS22720 or CLOPA_RS19615

88. 8-methyl-nonanoyl-ACPmalonyl-[acyl-carrier-protein] C-acyltransferase (decarboxylating) (3OAS8M9), EC 2.3.1.41
   8-methyl-nonanoyl-ACP + H+ + Malonyl-[acyl-carrier protein] => 10-methyl-3-oxo-undecanoyl-ACP + acyl carrier protein + CO2  (cytosol)
   Genes: CLOPA_RS22735 and (CLOPA_RS09980 or CLOPA_RS22715)

89. 10-methyl-3-oxo-undecanoyl-ACPNADP+ oxidoreductase (3OAR10M11), EC 1.1.1.100
   10-methyl-3-oxo-undecanoyl-ACP + H+ + NADPH <=> 10-methyl-3-hydroxy-undecanoyl-ACP + NADP+  (cytosol)
   Genes: CLOPA_RS17720 or CLOPA_RS20070 or CLOPA_RS07840 or CLOPA_RS19615 or CLOPA_RS07250 or CLOPA_RS22720 or CLOPA_RS04555

90. beta-ketoacyl-ACP synthase (KAS14), EC 2.3.1.41
   Acetyl-ACP + H+ + Malonyl-[acyl-carrier protein] => acyl carrier protein + Acetoacetyl-ACP + CO2  (cytosol)
   Genes: (CLOPA_RS22715 or CLOPA_RS09980) and CLOPA_RS22735

91. 3-oxoacyl-[acyl-carrier-protein] reductase (n-C4:0) (3OAR40), EC 1.1.1.100
   Acetoacetyl-ACP + H+ + NADPH <=> (3R)-3-Hydroxyacyl-[acyl-carrier protein] + NADP+  (cytosol)
   Genes: CLOPA_RS19615 or CLOPA_RS04555 or CLOPA_RS22720 or CLOPA_RS07250 or CLOPA_RS17720 or CLOPA_RS20070 or CLOPA_RS07840

Genes: CLOPA_RS19615, CLOPA_RS07250, CLOPA_RS04555, CLOPA_RS22720, CLOPA_RS17720, CLOPA_RS20070, CLOPA_RS07840, CLOPA_RS22735, CLOPA_RS09980, CLOPA_RS22715, CLOPA_RS06760, CLOPA_RS08605, CLOPA_RS18890, CLOPA_RS17460, CLOPA_RS06215